A KEGG organism pathway
Organism: Planktothrix pseudagardhii (Prokaryotes > Bacteria > Cyanobacteriota > Planktothrix)
Genes are placed on KEGG's reference pathway by orthology. The organism may not use every step.

Reactions:
* 3-Dehydrosphinganine => Sphinganine. Sphinganine + NADP+ <=> 3-Dehydrosphinganine + NADPH + H+ (R02978, EC 1.1.1.102). Catalysed by 3-dehydrosphinganine reductase: KDSR (NO713_04496).
* Sulfatide => Galactosylceramide. Sulfatide + H2O <=> Galactosylceramide + Sulfate (R04856, EC 3.1.6.1). Catalysed by arylsulfatase: aslA (NO713_05487).
* Glucosylceramide => N-Acylsphingosine. Glucosylceramide + H2O <=> D-Glucose + N-Acylsphingosine (R01498, EC 3.2.1.45). Catalysed by non-lysosomal glucosylceramidase: GBA2 (NO713_03007).
* D-Glucosylsphingosine => Sphingosine. D-Glucosylsphingosine + H2O <=> D-Glucose + Sphingosine (R13178, EC 3.2.1.45). Catalysed by non-lysosomal glucosylceramidase: GBA2.

This pathway is Sphingolipid metabolism - Planktothrix pseudagardhii.
KEGG pathway ppsu00600
Class: Metabolism > Lipid metabolism
